MapMan bin: Nucleotide metabolism > pyrimidines > catabolism > dihydopyrimidine aminohydrolase (PYD2)
Species: Brassica napus
Database: MapMan bin assignment (PLAZA 5.0)
Identifier: 6.2.4.4
Parent bin: Nucleotide metabolism > pyrimidines > catabolism

Genes assigned to this bin (2):
- C09p64690
- A10p25600
